Fatty acids biosynthesis in Verrucomicrobia bacterium IMCC26134

Genome GCA_000972765.1 (Verrucomicrobiota); 10 of 15 orthologous groups present.

- AccA, Acetyl-CoA carboxylase alpha subunit (COG0825; EC 6.4.1.2): IMCC26134_06790 (AKC82552.1, 326 aa)
- AccB, Biotin carboxyl carrier protein (COG0511): IMCC26134_00290 (AKC81599.1, 183 aa), IMCC26134_01600 (AKC81788.1, 1206 aa), IMCC26134_03945 (AKC82144.1, 381 aa)
- AccD, Acetyl-CoA carboxylase beta subunit (COG0777; EC 6.4.1.2): IMCC26134_10090 (AKC83039.1, 285 aa)
- FabD, Malonyl CoA-acyl carrier protein transacylase (COG0331; EC 2.3.1.39): IMCC26134_03340 (AKC83880.1, 307 aa)
- FabH, 3-oxoacyl-[acyl-carrier-protein] synthase III (COG0332; EC 2.3.1.41;EC 2.3.1.180): IMCC26134_05645 (AKC82389.1, 324 aa), IMCC26134_06600 (AKC82523.1, 343 aa), IMCC26134_14970 (AKC84195.1, 343 aa)
- FabG, 3-oxoacyl-[acyl-carrier-protein] reductase (COG1028; EC 1.1.1.100): IMCC26134_00620 (AKC81649.1, 263 aa), IMCC26134_02020 (AKC81856.1, 253 aa), IMCC26134_02390 (AKC81915.1, 227 aa), IMCC26134_03195 (AKC82032.1, 227 aa), IMCC26134_06020 (AKC82448.1, 249 aa), IMCC26134_06185 (AKC82465.1, 243 aa), IMCC26134_08565 (AKC84028.1, 275 aa), IMCC26134_08595 (AKC82813.1, 734 aa), IMCC26134_09810 (AKC82998.1, 246 aa), IMCC26134_10125 (AKC83044.1, 262 aa), IMCC26134_12545 (AKC83392.1, 253 aa)
- FabA, 3-hydroxymyristoyl/3-hydroxydecanoyl-[acyl carrier protein] dehydratase (COG0764; EC 4.2.1.59): IMCC26134_02145 (AKC81875.1, 443 aa), IMCC26134_06590 (AKC82521.1, 156 aa), IMCC26134_08450 (AKC84020.1, 312 aa)
- FabI, Enoyl-[acyl-carrier-protein] reductase (COG0623; EC 1.3.1.9): IMCC26134_06595 (AKC82522.1, 272 aa)
- FabB, 3-oxoacyl-[acyl-carrier-protein] synthase (COG0304; EC 2.3.1.41): IMCC26134_05810 (AKC82414.1, 414 aa), IMCC26134_08445 (AKC82794.1, 420 aa), IMCC26134_09310 (AKC82921.1, 440 aa), IMCC26134_09800 (AKC82996.1, 416 aa)
- AcpP, Acyl carrier protein (COG0236): IMCC26134_05815 (AKC82415.1, 85 aa), IMCC26134_06175 (AKC83958.1, 79 aa), IMCC26134_09805 (AKC82997.1, 87 aa)
Not found in this genome: AccC (COG0439), PaaJ (COG0183), FadB (COG1250), CaiD (COG1024), CaiA (COG1960)
